A KEGG organism pathway
Organism: Ottowia testudinis (Prokaryotes > Bacteria > Betaproteobacteria > Ottowia)
Genes are placed on KEGG's reference pathway by orthology. The organism may not use every step.

[Reactions]
* 4-Maleylacetoacetate <=> 4-Fumarylacetoacetate (R03181, EC 5.2.1.2). Catalysed by maleylacetoacetate isomerase: maiA (J1M35_12975).
* 4-Fumarylacetoacetate => Fumarate + Acetoacetate. Acetoacetate + Fumarate <=> 4-Fumarylacetoacetate + H2O (R01364, EC 3.7.1.2). Catalysed by fumarylacetoacetase: fahA (J1M35_06850); fumarylacetoacetate (FAA) hydrolase: J1M35_19300.
* Lactoyl-CoA => (S)-Lactate. Lactoyl-CoA + Acetate <=> (S)-Lactate + Acetyl-CoA (R05508, EC 2.8.3.1). Catalysed by propionate CoA-transferase: J1M35_02630.
* 3-Vinylcatechol => 2-Hydroxy-6-oxoocta-2,4,7-trienoate. 3-Vinylcatechol + Oxygen <=> 2-Hydroxy-6-oxoocta-2,4,7-trienoate (R05404, EC 1.13.11.2). Catalysed by catechol 2,3-dioxygenase: J1M35_00070.

This pathway is Styrene degradation - Ottowia testudinis.
KEGG pathway otd00643
Class: Metabolism > Xenobiotics biodegradation and metabolism
